Organism: Cnuella takakiae. Proteins placed by automatic annotation (unreviewed entries).

Sub-pathway: (S)-dihydroorotate from bicarbonate
Step 1 of 3: carbamoyl-phosphate synthase (glutamine-hydrolyzing) (EC 6.3.5.5); glutaminase (EC 3.5.1.2). Genes: carA (SAMN05444008_107129, A0A1M5B4R3)
  hydrogencarbonate + L-glutamine + 2 ATP + H2O = carbamoyl phosphate + L-glutamate + 2 ADP + phosphate + 2 H(+) [RHEA:18633]
  L-glutamine + H2O = L-glutamate + NH4(+) [RHEA:15889]
Step 2 of 3: aspartate carbamoyltransferase (EC 2.1.3.2). Genes: pyrB (SAMN05444008_11643, A0A1M5GEK5)
  carbamoyl phosphate + L-aspartate = N-carbamoyl-L-aspartate + phosphate + H(+) [RHEA:20013]

Sub-pathway: orotate from (S)-dihydroorotate (quinone route)
Step 1 of 1: dihydroorotate dehydrogenase (quinone) (EC 1.3.5.2). Genes: pyrD (SAMN05444008_10381, A0A1M4WN40)
  (S)-dihydroorotate + a quinone = orotate + a quinol [RHEA:30187]

Sub-pathway: UMP from orotate
Step 1 of 2: orotate phosphoribosyltransferase (EC 2.4.2.10). Genes: pyrE (SAMN05444008_11646, A0A1M5GEQ7)
  orotidine 5'-phosphate + diphosphate = orotate + 5-phospho-alpha-D-ribose 1-diphosphate [RHEA:10380]
Step 2 of 2: orotidine-5'-phosphate decarboxylase (EC 4.1.1.23). Genes: SAMN05444008_11960 (A0A1M5HHQ0)
  orotidine 5'-phosphate + H(+) = UMP + CO2 [RHEA:11596]

Pathway: UMP biosynthesis via de novo pathway (pyrimidine metabolism) in Cnuella takakiae.
